# Degradation of flavonoids - Alicyclobacillus fastidiosus
KEGG pathway afas00946
Organism: Alicyclobacillus fastidiosus (Prokaryotes > Bacteria > Bacilli > Alicyclobacillus)
Genes are placed on KEGG's reference pathway by orthology. The organism may not use every step.
Class: Metabolism > Biosynthesis of other secondary metabolites

Reactions
  Daidzin => Daidzein. Daidzin + H2O <=> Daidzein + beta-D-Glucose (R13051, EC 3.2.1.21). Catalysed by beta-glucosidase: bglX (NZD89_24555); beta-glucosidase: NZD89_03905.
  Genistin => Genistein. Genistin + H2O <=> Genistein + beta-D-Glucose (R13052, EC 3.2.1.21). Catalysed by beta-glucosidase: bglX; beta-glucosidase: NZD89_03905.
  Isoquercitrin => Quercetin. Isoquercitrin + H2O <=> Quercetin + beta-D-Glucose (R13065, EC 3.2.1.21). Catalysed by beta-glucosidase: bglX; beta-glucosidase: NZD89_03905.
  Naringenin 7-O-beta-D-glucoside => Naringenin. Naringenin 7-O-beta-D-glucoside + H2O <=> Naringenin + beta-D-Glucose (R13081, EC 3.2.1.21). Catalysed by beta-glucosidase: bglX; beta-glucosidase: NZD89_03905.
